A KEGG organism pathway
Organism: Labilithrix luteola (Prokaryotes > Bacteria > Myxococcota > Labilithrix)
Projected from a reference pathway through KEGG orthologs, so not all of it need apply to this organism.
Only part of this genome's gene assignments is listed here.

Genes:
  AKJ09_03379: DNA ligase [K01972; EC 6.5.1.2]
  AKJ09_08449: DNA polymerase III alpha subunit [K02337; EC 2.7.7.7]
  AKJ09_03445: DNA polymerase III beta subunit [K02338; EC 2.7.7.7]
  AKJ09_09838: DNA polymerase III beta subunit [K02338; EC 2.7.7.7]
  AKJ09_04744: DNA polymerase III delta subunit [K02340; EC 2.7.7.7]
  AKJ09_07865: DNA polymerase III delta prime subunit [K02341; EC 2.7.7.7]
  AKJ09_03083: DNA polymerase III alpha subunit [K02342; EC 2.7.7.7]
  AKJ09_03250: DNA polymerase III epsilon subunit [K02342; EC 2.7.7.7]
  AKJ09_08719: DNA polymerase III subunits gamma and tau [K02343; EC 2.7.7.7]
  AKJ09_02514: DNA mismatch repair endonuclease MutH [K03573]
  AKJ09_01071: Exodeoxyribonuclease VII large subunit [K03601; EC 3.1.11.6]
  AKJ09_04739: Exodeoxyribonuclease VII small subunit [K03602; EC 3.1.11.6]
  AKJ09_03145: ATP-dependent DNA helicase UvrD\/PcrA [K03657; EC 5.6.2.4]
  AKJ09_06385: ATP-dependent DNA helicase UvrD\/PcrA [K03657; EC 5.6.2.4]
  AKJ09_09035: UvrD/Rep helicase family protein [K03657; EC 5.6.2.4]
  AKJ09_01054: Methyl-directed repair DNA adenine methylase [K06223; EC 2.1.1.72]

Name of this pathway: Mismatch repair - Labilithrix luteola
KEGG pathway llu03430
Class: Genetic Information Processing > Replication and repair
